# RNA processing > RNA modification > mRNA methylation > N6-methylated AMP degradation

Organism: Lactuca sativa
Source: MapMan bin assignment (PLAZA 5.0)

RNA processing > RNA modification > mRNA methylation > N6-methylated AMP degradation > N6-methylated-AMP deaminase (MAPDA/ADAL) (1):
- Lsat_1_v5_gn_4_60101

Identifier: 16.5.8.4
Parent bin: RNA processing > RNA modification > mRNA methylation
Child terms with annotated genes: RNA processing > RNA modification > mRNA methylation > N6-methylated AMP degradation > N6-methylated-AMP deaminase (MAPDA/ADAL) (1)
